Organism: Lactuca sativa
Source: MapMan bin assignment (PLAZA 5.0)

Genes assigned to this bin (5):
Lsat_1_v5_gn_2_45481, Lsat_1_v5_gn_9_12120, Lsat_1_v5_gn_6_59821, Lsat_1_v5_gn_9_87941, Lsat_1_v5_gn_5_179960

MapMan bin: Phytohormone action > signalling peptides > NCRP (non-cysteine-rich-peptide) category > CLE-TDIF-peptide activity > TDIF-precursor polypeptide
Identifier: 11.10.1.9.1
Parent bin: Phytohormone action > signalling peptides > NCRP (non-cysteine-rich-peptide) category > CLE-TDIF-peptide activity
